copper transport I

Organism: Ostreococcus lucimarinus
Source: OlucimarinusCyc enzyme list, placed on PMN pathways by enzyme name (computationally predicted pathway/genome database)

Reactions in order:
1. Cu2+ [in] + ATP [in] + H2O [in] => Cu2+ [out] + ADP [in] + phosphate [in] + H+ [in] (EC 7.2.2.9; TRANS-RXN-178)
   enzyme: copper-transporting ATPase, encoded by FGENESH1_PM.C_CHR_11000053, GWEUK.7.33.1, GWEUK.5.7.1

Genes (3): FGENESH1_PM.C_CHR_11000053, GWEUK.7.33.1, GWEUK.5.7.1

Identifier: PWY-6135
Pathway class: Transport
References: PMID 12782727, 17169574

Summary (from the reference record of this pathway):
A number of biological processes in living organisims require copper as a cofactor for enzymatic reactions. The reactions in plants include redox and photosynthetic electron transfer. Copper like any other metal in excess is toxic and the plants have evolved a complex homeostasis network of trafficking metal throughout the plant. Membrane transport proteins play an important part in copper transport, and they belong to the P1b-ATPases as called CPx-ATPases [PMID 17169574]. Cu transport system in chloroplasts provides cofactor for the stromal enzyme Cu/Zn superoxide dismutase (Cu/ZnSOD) and for the thylakoid membrane plactocyanin which is part fo teh Photosystem I [PMID 12782727].
